Protein export - Yersinia alsatica
KEGG pathway yas03060
Organism: Yersinia alsatica (Prokaryotes > Bacteria > Enterobacteria > Yersinia)
The steps and any description are KEGG's general ones. This genome's genes are matched to them by orthology.
Class: Genetic Information Processing > Folding, sorting and degradation

[Genes]
secY (N0H69_01350): preprotein translocase subunit SecY [K03076]
secE (N0H69_20480): preprotein translocase subunit SecE [K03073]
secG (N0H69_02275): preprotein translocase subunit SecG [K03075]
secD (N0H69_19880): protein translocase subunit SecD [K03072]
secF (N0H69_19875): protein translocase subunit SecF [K03074]
yajC (N0H69_19885): preprotein translocase subunit YajC [K03210]
yidC (N0H69_22150): membrane protein insertase YidC [K03217]
secA (N0H69_03665): preprotein translocase subunit SecA [K03070; EC 7.4.2.8]
secB (N0H69_21525): protein-export chaperone SecB [K03071]
secM (N0H69_03660): secA translation cis-regulator SecM [K13301]
ffh (N0H69_04695): signal recognition particle protein [K03106; EC 3.6.5.4]
ffs (N0H69_19630): signal recognition particle sRNA small type [K01983]
ftsY (N0H69_20790): signal recognition particle-docking protein FtsY [K03110]
tatA (N0H69_20615): twin-arginine translocase TatA/TatE family subunit [K03116]
tatB (N0H69_20610): Sec-independent protein translocase protein TatB [K03117]
tatC (N0H69_20605): Sec-independent protein translocase subunit TatC [K03118]
tatA (N0H69_19025): Sec-independent protein translocase subunit TatA [K03425]
lepB (N0H69_08555): signal peptidase I [K03100; EC 3.4.21.89]
lspA (N0H69_03365): signal peptidase II [K03101; EC 3.4.23.36]
